Menaquinone biosynthesis in Parvibaculum lavamentivorans DS-1

Class: Quinol/quinone metabolism. Proteins placed by automatic annotation (unreviewed entries).

Sub-pathway: menaquinol from 1,4-dihydroxy-2-naphthoate
Step 2 of 2: demethylmenaquinone methyltransferase (EC 2.1.1.163); 2-methoxy-6-polyprenyl-1,4-benzoquinol methylase (EC 2.1.1.201). Genes: ubiE (Plav_3658, A7HZC3)
  a 2-demethylmenaquinol + S-adenosyl-L-methionine = a menaquinol + S-adenosyl-L-homocysteine + H(+) [RHEA:42640]
  a 2-methoxy-6-(all-trans-polyprenyl)benzene-1,4-diol + S-adenosyl-L-methionine = a 5-methoxy-2-methyl-3-(all-trans-polyprenyl)benzene-1,4-diol + S-adenosyl-L-homocysteine + H(+) [RHEA:28286]

Not placed at a step:
Member: 1,4-dihydroxy-2-naphthoyl-CoA synthase (EC 4.1.3.36). Genes: menB (Plav_1770, A7HU06)
  2-succinylbenzoyl-CoA + H(+) = 1,4-dihydroxy-2-naphthoyl-CoA + H2O [RHEA:26562]
